One subsystem of EMBL GEMs Streptomyces canus DSM 40275, a genome-scale metabolic model of Streptomyces canus DSM 40275: 9 reactions and 14 genes.
The model file names no subsystems; reactions are grouped by the subsystem or pathway that their identifiers have in BiGG, VMH, KEGG or MetaCyc, so a group may be only a fragment of its pathway.

- 2-Dehydro-3-deoxy-D-gluconate 6-phosphate → Glyceraldehyde 3-phosphate + Pyruvate in the cytosol. 2-dehydro-3-deoxy-phosphogluconate aldolase (EC 4.1.2.55), encoded by WP_079162862.1.
- Glyceraldehyde 3-phosphate + Sedoheptulose 7-phosphate ⇌ D-Erythrose 4-phosphate + D-Fructose 6-phosphate in the cytosol. Transaldolase (EC 2.2.1.2), encoded by WP_062038385.1.
- D-Erythrose 4-phosphate + D-Xylulose 5-phosphate ⇌ D-Fructose 6-phosphate + Glyceraldehyde 3-phosphate in the cytosol. Transketolase (EC 2.2.1.1), encoded by WP_062036908.1 or WP_062038388.1.
- Alpha-D-Ribose 5-phosphate + D-Xylulose 5-phosphate ⇌ Glyceraldehyde 3-phosphate + Sedoheptulose 7-phosphate in the cytosol. Transketolase (EC 2.2.1.1), encoded by WP_062036908.1 or WP_062038388.1.
- D-Glucose 6-phosphate + NADP+ ⇌ 6-phospho-D-glucono-1,5-lactone + H+ + NADPH in the cytosol. Glucose 6-phosphate dehydrogenase (EC 1.1.1.49), encoded by WP_062047862.1.
- 6-phospho-D-glucono-1,5-lactone + H2O → 6-Phospho-D-gluconate + H+ in the cytosol. 6-phosphogluconolactonase (EC 3.1.1.31), encoded by WP_062038376.1 or WP_062040183.1 or WP_063805687.1.
- 6-Phospho-D-gluconate + NADP+ → CO2 + NADPH + D-Ribulose 5-phosphate in the cytosol. Phosphogluconate dehydrogenase (EC 1.1.1.44), encoded by WP_059208184.1 or WP_062048238.1 or WP_062048898.1.
- D-Ribulose 5-phosphate ⇌ D-Xylulose 5-phosphate in the cytosol. Ribulose 5-phosphate 3-epimerase (EC 5.1.3.1), encoded by WP_062045012.1.
- Alpha-D-Ribose 5-phosphate ⇌ D-Ribulose 5-phosphate in the cytosol. Ribose-5-phosphate isomerase (EC 5.3.1.6), encoded by WP_062043439.1 or WP_062050623.1.

Genes: WP_079162862.1, WP_062047862.1, WP_059208184.1, WP_062048238.1, WP_062048898.1, WP_062038376.1, WP_062040183.1, WP_063805687.1, WP_062045012.1, WP_062043439.1, WP_062050623.1, WP_062038385.1, WP_062036908.1, WP_062038388.1

Subsystem: Pentose phosphate pathway